Pathway: Cationic antimicrobial peptide (CAMP) resistance - Winkia neuii subsp. anitrata
KEGG pathway wne01503
Organism: Winkia neuii subsp. anitrata (Prokaryotes > Bacteria > Actinomycetota > Winkia)
Derived from the reference map by orthology, which does not show that the pathway is active here.
Only part of this genome's gene assignments is listed here.
Class: Human Diseases > Drug resistance: antimicrobial

## Genes
- PIG85_00405: peptidylprolyl isomerase [K03767; EC 5.2.1.8]
